AGORA2 Streptococcus intermedius ATCC 27335: Vitamin B2 metabolism
Organism: Streptococcus intermedius ATCC 27335
6 reactions and 10 genes.

1. FAD Diphosphatase, EC 3.6.1.18, 3.6.1.9
   FAD + H2O => AMP + FMN + 2 H+  (cytosol)
   Genes: WP_016670416.1
   Rhea 13892; KEGG R00160; MetaNetX MNXR99209

2. FMN Adenylyltransferase, EC 2.7.7.2
   ATP + FMN + H+ => FAD + Diphosphate  (cytosol)
   Genes: 1316583.3.1026_19_17.peg
   Rhea 17240; KEGG R00161; MetaNetX MNXR95501

3. FMN reductase, EC 1.5.1.29
   FMN + H+ + NADH => Reduced FMN + NAD+  (cytosol)
   Genes: DQN42_RS04575 [WP_003077053.1] or DQN42_RS04830 [WP_003072727.1] or DQN42_RS04825 [WP_003076310.1]
   MetaNetX MNXR69003

4. Ferroxidase, EC 1.16.3.1
   4 Fe2+ + 4 H+ + O2 => 4 Fe3+ + 2 H2O  (cytosol)
   Genes: HMPREF1654_RS00750
   MetaNetX MNXR2250

5. GTP diphosphokinase, EC 2.7.6.5
   ATP + GTP => AMP + Guanosine 3-diphosphate 5-triphosphate + H+  (cytosol)
   Genes: HMPREF1654_RS07215 or (HMPREF1654_RS05195 or DQN42_RS08030 [WP_003074220.1] or DQN42_RS05855 [WP_003076848.1])
   MetaNetX MNXR69192

6. Riboflavin Kinase, EC 2.7.1.26
   ATP + Riboflavin => ADP + FMN + H+  (cytosol)
   Genes: 1316583.3.1026_19_17.peg
   KEGG R00549; MetaNetX MNXR103429

Genes: WP_016670416.1, HMPREF1654_RS00750, 1316583.3.1026_19_17.peg, DQN42_RS04575, DQN42_RS04830, DQN42_RS04825, HMPREF1654_RS07215, HMPREF1654_RS05195, DQN42_RS08030, DQN42_RS05855